Autophagy - other - Setaria italica (foxtail millet)
KEGG pathway sita04136
Organism: Setaria italica (foxtail millet) (Eukaryotes > Plants > Monocots > Grass family)
The steps and any description are KEGG's general ones. This genome's genes are matched to them by orthology.
Class: Cellular Processes > Transport and catabolism

Autophagy is a degradative pathway for the removal of cytoplasmic materials in eukaryotic cells, and is characterized by the formation of a double-membrane structure called the autophagosome, either in a housekeeping capacity or during stress and senescence. The process of autophagy could be divided into several stages: induction, vesicle nucleation, elongation and closure, and fusion and digestion. Most essential autophagic machineries are conserved throughout eukaryotes (see map04140 for animals and map04138 for fungi). This map is for other eukaryotes including plants and protists, where autophagy related genes (ATGs) play similar roles in the life cycle. However, autophagy has been relatively less studied in lower eukaryotes.

[Interactions and regulation (reference wiring, genes placed by orthology)]
- 101767407 [RAPTOR]/101757640 [RAPTOR]/101760079 [RAPTOR] binds 101780377 [MTOR].
- 101780377 [MTOR] binds 101782919 [MLST8]/101756872 [MLST8].
- The complex of 101767407 [RAPTOR]/101757640 [RAPTOR]/101760079 [RAPTOR] + 101780377 [MTOR] + 101782919 [MLST8]/101756872 [MLST8] inhibits the complex of 101763923 [ULK2] + 101759098 [ATG13]/101776144 [ATG13]/101778749 [ATG13] + 101759359 [ATG11] + 101779313 [ATG101]/101776746 [ATG101] by phosphorylation.
- The complex of 101767407 [RAPTOR]/101757640 [RAPTOR]/101760079 [RAPTOR] + 101780377 [MTOR] + 101782919 [MLST8]/101756872 [MLST8] activates 101752522 [IGBP1]/101765766 [IGBP1].
- 101752522 [IGBP1]/101765766 [IGBP1] activates 101759356 [PPP2C] group (101759356 [PPP2C], 101762976 [PPP2C], 101778772 [PPP2C], 101780683 [PPP2C], 101774981 [PPP2C]).
- 101759356 [PPP2C] group inhibits the complex of 101763923 [ULK2] + 101759098 [ATG13]/101776144 [ATG13]/101778749 [ATG13] + 101759359 [ATG11] + 101779313 [ATG101]/101776746 [ATG101] by dephosphorylation.
- 101763923 [ULK2] activates 101759098 [ATG13]/101776144 [ATG13]/101778749 [ATG13].
- 101759098 [ATG13]/101776144 [ATG13]/101778749 [ATG13] binds 101779313 [ATG101]/101776746 [ATG101] and 101759359 [ATG11].
- 101759359 [ATG11] binds 101779313 [ATG101]/101776746 [ATG101].
- 101768837 [PIK3C3] activates 1-Phosphatidyl-D-myo-inositol by phosphorylation.
- 101772087 [ATG10L] activates 101769795 [ATG12].
- 101758408 [ATG5] binds 101769795 [ATG12].
- 101777560 [ATG16L1] binds the complex of 101769795 [ATG12] + 101758408 [ATG5].
- The complex of 101777560 [ATG16L1] + 101769795 [ATG12] + 101758408 [ATG5] indirectly activates 101778979 [GABARAP] group (101778979 [GABARAP], 101781420 [GABARAP], 101757426 [GABARAP], 101773436 [GABARAP]).
- The complex of 101777560 [ATG16L1] + 101769795 [ATG12] + 101758408 [ATG5] activates 101781734 [ATG3].
- 101781734 [ATG3] activates 101778979 [GABARAP] group.
- 101753763 [ATG4] activates 101778979 [GABARAP] group.
- 101753763 [ATG4] inhibits the complex of 101778979 [GABARAP] group + Phosphatidylethanolamine.
- 101764488 [ATG7]/101764897 [ATG7] activates 101769795 [ATG12] and 101778979 [GABARAP] group.

[Genes]
- 101767407: regulatory-associated protein of TOR 2 [K07204]
- 101757640: regulatory-associated protein of TOR 1 isoform X1 [K07204]
- 101760079: regulatory-associated protein of TOR 2 isoform X1 [K07204]
- 101780377: LOW QUALITY PROTEIN: serine/threonine-protein kinase TOR [K07203; EC 2.7.11.1]
- 101782919: protein LST8 homolog [K08266]
- 101756872: protein LST8 homolog isoform X1 [K08266]
- 101763923: serine/threonine-protein kinase ATG1c isoform X1 [K08269; EC 2.7.11.1]
- 101759098: autophagy-related protein 13a [K08331]
- 101776144: autophagy-related protein 13a [K08331]
- 101778749: autophagy-related protein 13b [K08331]
- 101779313: autophagy-related protein 101 isoform X1 [K19730]
- 101776746: autophagy-related protein 101 isoform X1 [K19730]
- 101759359: autophagy-related protein 11 [K08330]
- 101752522: PP2A regulatory subunit TAP46 [K17606]
- 101765766: PP2A regulatory subunit TAP46 [K17606]
- 101759356: serine/threonine-protein phosphatase PP2A-1 catalytic subunit [K04382; EC 3.1.3.16]
- 101762976: serine/threonine-protein phosphatase PP2A-1 catalytic subunit [K04382; EC 3.1.3.16]
- 101778772: serine/threonine-protein phosphatase PP2A-2 catalytic subunit [K04382; EC 3.1.3.16]
- 101780683: serine/threonine-protein phosphatase PP2A-4 catalytic subunit [K04382; EC 3.1.3.16]
- 101774981: putative serine/threonine-protein phosphatase PP2A-4 catalytic subunit [K04382; EC 3.1.3.16]
- 101765809: autophagy-related protein 9 [K17907]
- 101785364: autophagy-related protein 9 [K17907]
- 101758916: autophagy-related protein 2 [K17906]
- 101771001: autophagy-related protein 18b [K17908]
- 101778029: beclin-1-like protein isoform X1 [K08334]
- 101784744: beclin-1-like protein [K08334]
- 101768837: phosphatidylinositol 3-kinase, root isoform [K00914; EC 2.7.1.137]
- 101785421: probable serine/threonine-protein kinase vps15 [K08333; EC 2.7.11.1]
- 101769795: ubiquitin-like protein ATG12 [K08336]
- 101758408: autophagy protein 5 [K08339]
- 101777560: autophagy-related protein 16 [K17890]
- 101764488: ubiquitin-like modifier-activating enzyme atg7 [K08337]
- 101764897: ubiquitin-like modifier-activating enzyme atg7 isoform X1 [K08337]
- 101772087: ubiquitin-like-conjugating enzyme ATG10 [K17888]
- 101781734: autophagy-related protein 3 [K08343]
- 101778979: autophagy-related protein 8C [K08341]
- 101781420: autophagy-related protein 8A [K08341]
- 101757426: autophagy-related protein 8D [K08341]
- 101773436: autophagy-related protein 8C [K08341]
- 101753763: cysteine protease ATG4B [K08342; EC 3.4.22.-]
